Organism: Marinobacter persicus. Proteins placed by automatic annotation (unreviewed entries).

Member: ribonucleoside-diphosphate reductase (EC 1.17.4.1). Genes: SAMN05216429_11216 (A0A1I3XKP1), SAMN05216429_11217 (A0A1I3XKP4)
  a 2'-deoxyribonucleoside 5'-diphosphate + [thioredoxin]-disulfide + H2O = a ribonucleoside 5'-diphosphate + [thioredoxin]-dithiol [RHEA:23252]

Pathway: DNA replication (genetic information processing) in Marinobacter persicus.
